NAD metabolism in Slackia piriformis YIT 12062
Subsystem of AGORA2 Slackia piriformis YIT 12062, a genome-scale metabolic model of Slackia piriformis YIT 12062, version 2.01. It holds 14 reactions and 13 genes.

1. L-aspartate oxidase, EC 1.4.3.16
   L-aspartate + H2O + O2 -> Hydrogen peroxide + Ammonium + Oxaloacetate  (cytosol)
   Genes: g.27488.CDS.37

2. L-aspartate oxidase, EC 1.4.3.16
   L-aspartate + O2 -> Hydrogen peroxide + H+ + Iminoaspartate  (cytosol)
   Genes: 742818.3.333.peg

3. quinolinate synthase, EC 4.1.99.-
   Dihydroxyacetone phosphate + Iminoaspartate -> 2 H2O + phosphate + quinolinate(2-)  (cytosol)
   Genes: 742818.3.332.peg

4. Nicotinate-Nucleotide Diphosphorylase (Carboxylating), EC 2.4.2.19
   2 H+ + 5-Phospho-alpha-D-ribose 1-diphosphate + quinolinate(2-) -> CO2 + Nicotinate D-ribonucleotide + Diphosphate  (cytosol)
   Genes: 742818.3.334.peg

5. Nicotinate-Nucleotide Adenylyltransferase, EC 2.7.7.1, 2.7.7.18
   ATP + H+ + Nicotinate D-ribonucleotide -> Deamino-NAD+ + Diphosphate  (cytosol)
   Genes: 742818.3.1066_4.peg

6. NAD synthase (nh3), EC 6.3.1.5, 6.3.5.1
   ATP + Deamino-NAD+ + Ammonium -> AMP + H+ + NAD+ + Diphosphate  (cytosol)
   Genes: 742818.3.100.peg

7. Nicotinate-nucleotide dimethylbenzimidazole phosphoribosyltransferase, EC 2.4.2.21
   5,6-Dimethylbenzimidazole + Nicotinate D-ribonucleotide -> N1-(5-Phospho-alpha-D-ribosyl)-5,6-dimethylbenzimidazole + H+ + Nicotinate  (cytosol)

8. NAPRTase, EC 2.4.2.11
   H+ + Nicotinate + 5-Phospho-alpha-D-ribose 1-diphosphate -> Nicotinate D-ribonucleotide + Diphosphate  (cytosol)
   Genes: g.27488.CDS.473

9. L-aspartate oxidase, EC 1.4.3.16
   L-aspartate + FMN -> Reduced FMN + H+ + Iminoaspartate  (cytosol)
   Genes: 742818.3.peg.333

10. NAD Kinase, EC 2.7.1.23
   ATP + NAD+ -> ADP + H+ + NADP+  (cytosol)
   Genes: g.27488.CDS.1485

11. NAD kinase (dTTP), EC 2.7.1.23
   dTTP + NAD+ -> dTDP + H+ + NADP+  (cytosol)
   Genes: g.27488.CDS.1485

12. nicotinamide-nucleotide adenylyltransferase, EC 2.7.7.1, 2.7.7.18
   ATP + H+ + NMN -> NAD+ + Diphosphate  (cytosol)
   Genes: g.27488.CDS.1875

13. NMN phosphatase, EC 3.1.3.2
   ADP + H+ + NMN -> ATP + N-Ribosylnicotinamide  (cytosol)
   Genes: g.27488.CDS.1102

14. nicotinamidase, EC 3.5.1.19
   H2O + Nicotinamide -> Nicotinate + Ammonium  (cytosol)
   Genes: g.27488.CDS.567 or g.27488.CDS.570

Genes: g.27488.CDS.37, 742818.3.333.peg, 742818.3.peg.333, g.27488.CDS.1485, 742818.3.100.peg, g.27488.CDS.473, g.27488.CDS.1875, g.27488.CDS.1102, g.27488.CDS.567, g.27488.CDS.570, 742818.3.1066_4.peg, 742818.3.334.peg, 742818.3.332.peg